Aminobenzoate degradation - Alcaligenes sp. NLF5-7
KEGG pathway alcn00627
Organism: Alcaligenes sp. NLF5-7 (Prokaryotes > Bacteria > Betaproteobacteria > Alcaligenes)
Projected from a reference pathway through KEGG orthologs, so not all of it need apply to this organism.
Only part of this genome's gene assignments is listed here.
Class: Metabolism > Xenobiotics biodegradation and metabolism

Reactions
- 3,4-Dihydroxybenzoate => 4-Carboxy-2-hydroxymuconate semialdehyde. 3,4-Dihydroxybenzoate + Oxygen <=> 4-Carboxy-2-hydroxymuconate semialdehyde (R01632, EC 1.13.11.8). Catalysed by protocatechuate 4,5-dioxygenase, alpha chain: ligA (MID00_01265).
- Benzonitrile => Benzoate. Benzonitrile + 2 H2O <=> Benzoate + Ammonia (R05591, EC 3.5.5.1). Catalysed by nitrilase: MID00_07745, MID00_09840.
- Benzamide => Benzoate. Benzamide + H2O <=> Benzoate + Ammonia (R05590, EC 3.5.1.4). Catalysed by amidase: MID00_07160, MID00_17295.
- 3-O-Methylgallate => 2-Pyrone-4,6-dicarboxylate. 3-O-Methylgallate + Oxygen <=> 2-Pyrone-4,6-dicarboxylate + Methanol (R04280, EC 1.13.11.8). Catalysed by protocatechuate 4,5-dioxygenase, alpha chain: ligA.
- Gallate => (1E)-4-Oxobut-1-ene-1,2,4-tricarboxylate. Gallate + Oxygen <=> (1E)-4-Oxobut-1-ene-1,2,4-tricarboxylate (R09565, EC 1.13.11.8). Catalysed by protocatechuate 4,5-dioxygenase, alpha chain: ligA.
- 3-O-Methylgallate => 4-Carboxy-2-hydroxy-6-methoxy-6-oxohexa-2,4-dienoate. 3-O-Methylgallate + Oxygen <=> 4-Carboxy-2-hydroxy-6-methoxy-6-oxohexa-2,4-dienoate (R09272, EC 1.13.11.8). Catalysed by protocatechuate 4,5-dioxygenase, alpha chain: ligA.
- 2-Hydroxy-2-hydropyrone-4,6-dicarboxylate + NAD+ <=> 2-Pyrone-4,6-dicarboxylate + NADH + H+ (R04278, EC 1.1.1.312). Catalysed by 2-hydroxy-4-carboxymuconate semialdehyde hemiacetal dehydrogenase: MID00_01275.
- 2-Hydroxy-2-hydropyrone-4,6-dicarboxylate + NADP+ <=> 2-Pyrone-4,6-dicarboxylate + NADPH + H+ (R04279, EC 1.1.1.312). Catalysed by 2-hydroxy-4-carboxymuconate semialdehyde hemiacetal dehydrogenase: MID00_01275.
